Pathway: ABC transporters - Pectobacterium aroidearum
KEGG pathway pari02010
Organism: Pectobacterium aroidearum (Prokaryotes > Bacteria > Enterobacteria > Pectobacterium)
Projected from a reference pathway through KEGG orthologs, so not all of it need apply to this organism.
Class: Environmental Information Processing > Membrane transport

The ATP-binding cassette (ABC) transporters form one of the largest known protein families, and are widespread in bacteria, archaea, and eukaryotes. They couple ATP hydrolysis to active transport of a wide variety of substrates such as ions, sugars, lipids, sterols, peptides, proteins, and drugs. The structure of a prokaryotic ABC transporter usually consists of three components; typically two integral membrane proteins each having six transmembrane segments, two peripheral proteins that bind and hydrolyze ATP, and a periplasmic (or lipoprotein) substrate-binding protein. Many of the genes for the three components form operons as in fact observed in many bacterial and archaeal genomes. On the other hand, in a typical eukaryotic ABC transporter, the membrane spanning protein and the ATP-binding protein are fused, forming a multi-domain protein with the membrane-spanning domain (MSD) and the nucleotide-binding domain (NBD).

[Interactions and regulation (reference wiring, genes placed by orthology)]
* Sulfate/Thiosulfate is linked to the complex of I2D83_06180 [cysA] + cysW + cysT + I2D83_17985 [cysP] (relation type not given).
* Orthophosphate is linked to the complex of pstB + pstA + pstC/I2D83_06885 [pstC] + pstS/I2D83_16915 [pstS] (relation type not given).
* Molybdate/Tungstate is linked to the complex of I2D83_11405 [wtpB] + I2D83_11410 [wtpA] (relation type not given).
* Nitrate/Nitrite/Cyanate is linked to the complex of I2D83_07750 [nrtC] + ntrB + I2D83_07740 [nrtA] (relation type not given).
* L-Lysine/L-Arginine/L-Ornithine is linked to the complex of I2D83_18145 [argT] + I2D83_07465 [hisQ] + I2D83_07470 [hisM] + hisP (relation type not given).
* L-Glutamine is linked to the complex of glnQ + glnP + glnH (relation type not given).
* Orthophosphoric monoester is linked to the complex of phnC + phnE + phnD (relation type not given).
* L-Histidine is linked to the complex of hisP + I2D83_07465 [hisQ] + I2D83_07470 [hisM] + I2D83_07460 [hisJ] (relation type not given).
* Taurine is linked to the complex of I2D83_14985 [tauC] + I2D83_14990 [tauA] (relation type not given).
* Alkanesulfonate is linked to the complex of ssuB group (ssuB, I2D83_00820 [ssuB], I2D83_14840 [ssuB], I2D83_14980 [ssuB], I2D83_15005 [ssuB]) + ssuC group (ssuC, I2D83_00815 [ssuC], I2D83_14835 [ssuC], I2D83_15010 [ssuC]) + I2D83_00145 [ssuA] group (I2D83_00145 [ssuA], I2D83_00795 [ssuA], I2D83_04085 [ssuA], I2D83_14830 [ssuA], I2D83_15000 [ssuA]) (relation type not given).
* L-Arginine is linked to the complex of artP + artQ + artM + artJ (relation type not given).
* L-Glutamate/L-Aspartate is linked to the complex of I2D83_16100 [gltL] + I2D83_16090 [gltJ] + gltK + I2D83_16085 [gltI] (relation type not given).
* Octopine/Nopaline is linked to the complex of I2D83_01995 [occP] + I2D83_02005 [occQ] + I2D83_02000 [occM] + I2D83_01990 [occT] (relation type not given).
* Spermidine/Putrescine is linked to the complex of potA + potB + potC + potD (relation type not given).
* Thiamine is linked to the complex of thiQ + thiP + I2D83_03705 [thiB] (relation type not given).
* Fe3+ is linked to the complex of fbpC group (fbpC, I2D83_06005 [afuC], I2D83_07000 [afuC], I2D83_08710 [afuC], I2D83_15280 [afuC], I2D83_15880 [afuC]) + I2D83_06000 [afuB] group (I2D83_06000 [afuB], I2D83_07005 [afuB], I2D83_08705 [afuB], I2D83_15175 [afuB], I2D83_15275 [afuB], I2D83_15890 [afuB]) + I2D83_04575 [afuA] group (I2D83_04575 [afuA], I2D83_07010 [afuA], I2D83_08715 [afuA], I2D83_15170 [afuA], I2D83_15270 [afuA], I2D83_15885 [afuA]) (relation type not given).
* Molybdate is linked to the complex of modF + modC + modB + modA/I2D83_07215 [modA] (relation type not given).
* L-Cystine is linked to the complex of I2D83_20690 [tcyB] + I2D83_20685 [tcyA] (relation type not given).
* L-Amino acid is linked to the complex of I2D83_01340 [aapP]/I2D83_20710 [aapP] + I2D83_01345 [aapM]/I2D83_20705 [aapM] + I2D83_01350 [aapQ]/I2D83_20700 [aapQ] + I2D83_01355 [aapJ]/I2D83_20695 [aapJ] (relation type not given).
* Lipoprotein is linked to the complex of lolD + lolE/lolC (relation type not given).
* Putrescine is linked to the complex of potI + potG + potF + potH (relation type not given).
* S-Methyl-L-cysteine is linked to the complex of I2D83_01330 [yxeO] + I2D83_01325 [yxeN] + I2D83_01295 [yxeM]/I2D83_01320 [yxeM] (relation type not given).
* Lipopolysaccharide is linked to the complex of lptB + lptG + lptF (relation type not given).
* Heme is linked to the complex of ccmA + ccmB + I2D83_12960 [ccmC] (relation type not given).
* Maltose/Maltodextrin is linked to ugpC (relation type not given).
* Betaine/Choline/L-Proline is linked to the complex of proV + proW + proX (relation type not given).
* Galactose oligosaccharide/Cyclomaltodextrin/Maltodextrin is linked to the complex of ugpC + I2D83_06810 [ganQ] + I2D83_06815 [ganP] + I2D83_06820 [cycB] (relation type not given).
* L-Valine/L-Leucine/L-Isoleucine is linked to the complex of livF + livG + I2D83_00595 [livM] + livH + I2D83_00585 [livK] (relation type not given).
* Lactose/L-Arabinose is linked to the complex of ugpC + I2D83_18060 [lacG] + I2D83_18065 [lacF] + I2D83_18070 [lacE] (relation type not given).
* Mannitol/D-Sorbitol is linked to ugpC (relation type not given).
* D-Methionine is linked to the complex of metN/I2D83_09265 [metN]/I2D83_11885 [metN] + metI/I2D83_09270 [metI]/I2D83_11880 [metI] + nlpA group (nlpA, I2D83_05095 [metQ], I2D83_09260 [metQ], I2D83_11870 [metQ]) (relation type not given).
* Urea is linked to the complex of urtE + urtD + urtC + urtB + urtA (relation type not given).
* Pectate/D-Galacturonate is linked to the complex of I2D83_10365 [togA] + I2D83_10370 [togN] + I2D83_10375 [togM] + I2D83_04970 [togB]/I2D83_10360 [togB]/I2D83_11305 [togB] (relation type not given).
* Digalacturonate is linked to the complex of I2D83_04215 [aguG] + I2D83_04210 [aguF] + I2D83_04190 [aguE] (relation type not given).
* Oligopeptide is linked to the complex of oppF + I2D83_10795 [oppD] + oppC + oppB + oppA/I2D83_12410 [oppA]/I2D83_12690 [oppA] (relation type not given).
* Dipeptide/Heme/5-Aminolevulinate is linked to the complex of I2D83_00285 [dppF] + dppD + dppC + dppB + I2D83_00265 [dppA]/I2D83_08645 [dppA] (relation type not given).
* alpha,alpha-Trehalose/Maltose is linked to ugpC (relation type not given).
* Glutathione is linked to the complex of I2D83_08465 [gsiA]/I2D83_21315 [gsiA] + gsiD/I2D83_21330 [gsiD] + gsiC/I2D83_21325 [gsiC] + gsiB/I2D83_21320 [gsiB] (relation type not given).
* Fe(III)dicitrate is linked to the complex of I2D83_17085 [fecB] + fecC + fecE + fecD (relation type not given).
* Phospholipid is linked to the complex of mlaF + mlaE + mlaC + mlaD + mlaB (relation type not given).
* Vitamin B12 is linked to the complex of btuD + btuC + btuF (relation type not given).
* Fe(III)hydroxamate is linked to the complex of fhuD + fhuB + fhuC (relation type not given).
* Zinc cation is linked to the complex of znuC + znuB + znuA (relation type not given).
* Fe2+/Manganese is linked to the complex of I2D83_10425 [sitB] + I2D83_10415 [sitD] + I2D83_10420 [sitC] + I2D83_10430 [sitA] (relation type not given).
* L-Arabinose is linked to the complex of araG + araH + I2D83_11015 [araF] (relation type not given).
* D-Xylose is linked to the complex of I2D83_21505 [xylG] + I2D83_21500 [xylH] + xylF (relation type not given).
* AI-2/D-Ribose/D-Xylose is linked to the complex of rbsA/I2D83_03360 [rbsA]/I2D83_07790 [rbsA] + rbsC group (rbsC, I2D83_03355 [rbsC], I2D83_07795 [rbsC], I2D83_07800 [rbsC]) + rbsB/I2D83_03350 [rbsB]/I2D83_07785 [rbsB] (relation type not given).
* D-Galactofuranose is linked to the complex of I2D83_01060 [ytfQ] + I2D83_01065 [ytfR] + yjfF/I2D83_01070 [ytfT] (relation type not given).
* sn-Glycerol 3-phosphate is linked to the complex of I2D83_00695 [ugpC]/I2D83_18500 [ugpC] + ugpE/I2D83_18510 [ugpE] + ugpA/I2D83_18515 [ugpA] + ugpB/I2D83_18495 [ugpB] (relation type not given).
* myo-Inositol is linked to the complex of I2D83_15320 [iatA] + I2D83_15315 [iatP] + I2D83_15325 [ibpA] (relation type not given).

[Genes]
* ssuB (I2D83_00130): aliphatic sulfonates ABC transporter ATP-binding protein [K15555; EC 7.6.2.14]
* ssuC (I2D83_00135): aliphatic sulfonate ABC transporter permease SsuC [K15554]
* I2D83_00145: sulfonate ABC transporter substrate-binding protein [K15553]
* I2D83_00265: ABC transporter substrate-binding protein [K12368]
* dppB (I2D83_00270): dipeptide ABC transporter permease DppB [K12369]
* dppC (I2D83_00275): dipeptide ABC transporter permease DppC [K12370]
* dppD (I2D83_00280): dipeptide ABC transporter ATP-binding protein [K12371]
* I2D83_00285: ABC transporter ATP-binding protein [K12372]
* ftsE (I2D83_00565): cell division ATP-binding protein FtsE [K09812]
* ftsX (I2D83_00570): cell division protein FtsX [K09811]
* I2D83_00585: branched-chain amino acid ABC transporter substrate-binding protein [K01999]
* livH (I2D83_00590): high-affinity branched-chain amino acid ABC transporter permease LivH [K01997]
* I2D83_00595: high-affinity branched-chain amino acid ABC transporter permease LivM [K01998]
* livG (I2D83_00600): high-affinity branched-chain amino acid ABC transporter ATP-binding protein LivG [K01995]
* livF (I2D83_00605): high-affinity branched-chain amino acid ABC transporter ATP-binding protein LivF [K01996]
* ugpB (I2D83_00680): sn-glycerol-3-phosphate ABC transporter substrate-binding protein UgpB [K05813]
* ugpA (I2D83_00685): sn-glycerol-3-phosphate ABC transporter permease UgpA [K05814]
* ugpE (I2D83_00690): sn-glycerol-3-phosphate ABC transporter permease UgpE [K05815]
* I2D83_00695: sn-glycerol-3-phosphate import ATP-binding protein UgpC [K05816; EC 7.6.2.10]
* I2D83_00795: ABC transporter substrate-binding protein [K15553]
* I2D83_00815: ABC transporter permease [K15554]
* I2D83_00820: ABC transporter ATP-binding protein [K15555; EC 7.6.2.14]
* I2D83_01060: ABC transporter substrate-binding protein [K23508]
* I2D83_01065: sugar ABC transporter ATP-binding protein [K10820; EC 7.5.2.9]
* I2D83_01070: ABC transporter permease [K23509]
* yjfF (I2D83_01075): sugar ABC transporter permease YjfF [K23509]
* I2D83_01295: transporter substrate-binding domain-containing protein [K16961]
* I2D83_01320: amino acid ABC transporter substrate-binding protein [K16961]
* I2D83_01325: amino acid ABC transporter permease [K16962]
* I2D83_01330: amino acid ABC transporter ATP-binding protein [K16963]
* I2D83_01340: amino acid ABC transporter ATP-binding protein [K09972; EC 7.4.2.1]
* I2D83_01345: amino acid ABC transporter permease [K09971]
* I2D83_01350: ABC transporter permease subunit [K09970]
* I2D83_01355: amino acid ABC transporter substrate-binding protein [K09969]
* I2D83_01990: transporter substrate-binding domain-containing protein [K10018]
* I2D83_01995: ATP-binding cassette domain-containing protein [K10021; EC 7.4.2.1]
* I2D83_02000: ABC transporter permease [K10019]
* I2D83_02005: ABC transporter permease subunit [K10020]
* I2D83_03350: substrate-binding domain-containing protein [K10439]
* I2D83_03355: ABC transporter permease [K10440]
* I2D83_03360: sugar ABC transporter ATP-binding protein [K10441; EC 7.5.2.7]
* thiQ (I2D83_03695): thiamine ABC transporter ATP-binding protein ThiQ [K02062; EC 7.6.2.15]
* thiP (I2D83_03700): thiamine/thiamine pyrophosphate ABC transporter permease ThiP [K02063]
* I2D83_03705: thiamine ABC transporter substrate binding subunit [K02064]
* I2D83_04085: ABC transporter substrate-binding protein [K15553]
* I2D83_04190: carbohydrate ABC transporter substrate-binding protein [K17241]
* ugpC (I2D83_04205): sn-glycerol-3-phosphate ABC transporter ATP-binding protein UgpC [K10111; EC 7.5.2.-]
* I2D83_04210: sugar ABC transporter permease [K17242]
* I2D83_04215: carbohydrate ABC transporter permease [K17243]
* I2D83_04575: ABC transporter substrate-binding protein [K02012]
* I2D83_04970: carbohydrate ABC transporter substrate-binding protein [K10192]
* I2D83_05095: MetQ/NlpA family lipoprotein [K02073]
* metI (I2D83_05100): methionine ABC transporter permease MetI [K02072]
* metN (I2D83_05105): methionine ABC transporter ATP-binding protein MetN [K02071]
* proX (I2D83_05225): glycine betaine/L-proline ABC transporter substrate-binding protein ProX [K02002]
* proW (I2D83_05230): glycine betaine/L-proline ABC transporter permease ProW [K02001]
* proV (I2D83_05235): glycine betaine/L-proline ABC transporter ATP-binding protein ProV [K02000; EC 7.6.2.9]
* I2D83_06000: iron ABC transporter permease [K02011]
* I2D83_06005: ABC transporter ATP-binding protein [K02010; EC 7.2.2.7]
* fhuC (I2D83_06090): Fe3+-hydroxamate ABC transporter ATP-binding protein FhuC [K10829; EC 7.2.2.16]
* fhuD (I2D83_06095): Fe(3+)-hydroxamate ABC transporter substrate-binding protein FhuD [K23227]
* fhuB (I2D83_06100): Fe(3+)-hydroxamate ABC transporter permease FhuB [K23228]
* btuF (I2D83_06140): vitamin B12 ABC transporter substrate-binding protein BtuF [K06858]
* I2D83_06165: sulfate ABC transporter substrate-binding protein [K23163]
* cysT (I2D83_06170): sulfate ABC transporter permease subunit CysT [K02046]
* cysW (I2D83_06175): sulfate ABC transporter permease subunit CysW [K02047]
* I2D83_06180: sulfate ABC transporter ATP-binding protein [K02045; EC 7.3.2.3]
* I2D83_06355: type I secretion system permease/ATPase [K12541]
* I2D83_06810: sugar ABC transporter permease [K15772]
* I2D83_06815: sugar ABC transporter permease [K15771]
* I2D83_06820: extracellular solute-binding protein [K15770]
* ugpC (I2D83_06825): sn-glycerol-3-phosphate ABC transporter ATP-binding protein UgpC [K10111; EC 7.5.2.-]
* I2D83_06885: ABC transporter permease subunit [K02037]
* pstA (I2D83_06890): phosphate ABC transporter permease PstA [K02038]
* pstB (I2D83_06895): phosphate ABC transporter ATP-binding protein [K02036; EC 7.3.2.1]
* I2D83_07000: ABC transporter ATP-binding protein [K02010; EC 7.2.2.7]
* I2D83_07005: iron ABC transporter permease [K02011]
* I2D83_07010: iron ABC transporter substrate-binding protein [K02012]
* I2D83_07215: molybdate ABC transporter substrate-binding protein [K02020]
* I2D83_07460: transporter substrate-binding domain-containing protein [K10014]
* I2D83_07465: histidine ABC transporter permease HisQ [K10016]
* I2D83_07470: ABC transporter permease [K10015]
* hisP (I2D83_07475): histidine ABC transporter ATP-binding protein HisP [K10017; EC 7.4.2.1]
* I2D83_07740: ABC transporter substrate-binding protein [K15576]
* ntrB (I2D83_07745): nitrate ABC transporter permease [K15577]
* I2D83_07750: ABC transporter ATP-binding protein [K15578; EC 7.3.2.4]
* I2D83_07785: sugar ABC transporter substrate-binding protein [K10439]
* I2D83_07790: sugar ABC transporter ATP-binding protein [K10441; EC 7.5.2.7]
* I2D83_07795: ABC transporter permease [K10440]
* I2D83_07800: ABC transporter permease [K10440]
* I2D83_08465: dipeptide ABC transporter ATP-binding protein [K13892]
* gsiB (I2D83_08470): glutathione ABC transporter substrate-binding protein GsiB [K13889]
* gsiC (I2D83_08475): glutathione ABC transporter permease GsiC [K13890]
* gsiD (I2D83_08480): glutathione ABC transporter permease GsiD [K13891]
* I2D83_08645: ABC transporter substrate-binding protein [K12368]
* I2D83_08705: ABC transporter permease subunit [K02011]
* I2D83_08710: ABC transporter ATP-binding protein [K02010; EC 7.2.2.7]
* I2D83_08715: ABC transporter substrate-binding protein [K02012]
* I2D83_08760: type I secretion system permease/ATPase [K12536]
* glnQ (I2D83_08900): glutamine ABC transporter ATP-binding protein GlnQ [K10038; EC 7.4.2.1]
* glnP (I2D83_08905): glutamine ABC transporter permease GlnP [K10037]
* glnH (I2D83_08910): glutamine ABC transporter substrate-binding protein GlnH [K10036]
* yejF (I2D83_09070): microcin C ABC transporter ATP-binding protein YejF [K13896]
* I2D83_09075: ABC transporter permease subunit [K13895]
* I2D83_09080: microcin C ABC transporter permease YejB [K13894]
* I2D83_09085: ABC transporter substrate-binding protein [K13893]
* I2D83_09230: ABC transporter ATP-binding protein [K18893]
* I2D83_09260: metal ABC transporter substrate-binding protein [K02073]
* I2D83_09265: methionine ABC transporter ATP-binding protein [K02071]
* I2D83_09270: ABC transporter permease [K02072]
* potF (I2D83_09320): spermidine/putrescine ABC transporter substrate-binding protein PotF [K11073]
* potG (I2D83_09325): putrescine ABC transporter ATP-binding subunit PotG [K11076; EC 7.6.2.16]
* potH (I2D83_09330): putrescine ABC transporter permease PotH [K11075]
* potI (I2D83_09335): putrescine ABC transporter permease PotI [K11074]
* artJ (I2D83_09350): arginine ABC transporter substrate-binding protein [K09996]
* artM (I2D83_09355): arginine ABC transporter permease ArtM [K09998]
* artQ (I2D83_09360): arginine ABC transporter permease ArtQ [K09999]
* artJ (I2D83_09365): arginine ABC transporter substrate-binding protein [K09997]
* artP (I2D83_09370): arginine ABC transporter ATP-binding protein ArtP [K10000; EC 7.4.2.1]
* cydC (I2D83_09435): cysteine/glutathione ABC transporter ATP-binding protein/permease CydC [K16012]
* cydD (I2D83_09440): cysteine/glutathione ABC transporter permease/ATP-binding protein CydD [K16013]
* msbA (I2D83_09695): lipid A ABC transporter ATP-binding protein/permease MsbA [K11085; EC 7.5.2.6]
* znuB (I2D83_09980): zinc ABC transporter permease subunit ZnuB [K09816]
* znuC (I2D83_09985): zinc ABC transporter ATP-binding protein ZnuC [K09817; EC 7.2.2.20]
* znuA (I2D83_09990): zinc ABC transporter substrate-binding protein ZnuA [K09815]
* potD (I2D83_10130): spermidine/putrescine ABC transporter substrate-binding protein PotD [K11069]
* potC (I2D83_10135): spermidine/putrescine ABC transporter permease PotC [K11070]
* potB (I2D83_10140): spermidine/putrescine ABC transporter permease PotB [K11071]
* potA (I2D83_10145): spermidine/putrescine ABC transporter ATP-binding protein PotA [K11072; EC 7.6.2.11]
* ugpB (I2D83_10240): sn-glycerol-3-phosphate ABC transporter substrate-binding protein UgpB [K05813]
* I2D83_10360: carbohydrate ABC transporter substrate-binding protein [K10192]
* I2D83_10365: ABC transporter ATP-binding protein [K10195]
* I2D83_10370: carbohydrate ABC transporter permease [K10194]
* I2D83_10375: sugar ABC transporter permease [K10193]
* I2D83_10415: metal ABC transporter permease [K11606]
* I2D83_10420: metal ABC transporter permease [K11605]
* I2D83_10425: manganese/iron ABC transporter ATP-binding protein [K11607]
* I2D83_10430: metal ABC transporter substrate-binding protein [K11604]
* oppA (I2D83_10775): oligopeptide ABC transporter substrate-binding protein OppA [K15580]
* oppA (I2D83_10780): oligopeptide ABC transporter substrate-binding protein OppA [K15580]
* oppB (I2D83_10785): oligopeptide ABC transporter permease OppB [K15581]
* oppC (I2D83_10790): oligopeptide ABC transporter permease OppC [K15582]
* I2D83_10795: ABC transporter ATP-binding protein [K15583]
* oppF (I2D83_10800): murein tripeptide/oligopeptide ABC transporter ATP binding protein OppF [K10823]
* I2D83_11015: arabinose ABC transporter substrate-binding protein [K10537]
* araG (I2D83_11020): L-arabinose ABC transporter ATP-binding protein AraG [K10539; EC 7.5.2.12]
* araH (I2D83_11025): L-arabinose ABC transporter permease AraH [K10538]
* I2D83_11305: carbohydrate ABC transporter substrate-binding protein [K10192]
* I2D83_11405: ABC transporter permease subunit [K15496]
* I2D83_11410: substrate-binding domain-containing protein [K15495]
* urtE (I2D83_11560): urea ABC transporter ATP-binding subunit UrtE [K11963]
* urtD (I2D83_11565): urea ABC transporter ATP-binding protein UrtD [K11962]
* urtC (I2D83_11570): urea ABC transporter permease subunit UrtC [K11961]
* urtB (I2D83_11575): urea ABC transporter permease subunit UrtB [K11960]
* urtA (I2D83_11580): urea ABC transporter substrate-binding protein [K11959]
* I2D83_11870: metal ABC transporter substrate-binding protein [K02073]
* I2D83_11880: ABC transporter permease [K02072]
* I2D83_11885: methionine ABC transporter ATP-binding protein [K02071]
* I2D83_12100: peptidase domain-containing ABC transporter [K13409]
* I2D83_12410: peptide ABC transporter substrate-binding protein [K15580]
* sapA (I2D83_12535): peptide ABC transporter substrate-binding protein SapA [K19226]
* sapB (I2D83_12540): peptide ABC transporter permease SapB [K19227]
* sapC (I2D83_12545): peptide ABC transporter permease SapC [K19228]
* sapD (I2D83_12550): peptide ABC transporter ATP-binding protein SapD [K19229]
* sapF (I2D83_12555): peptide ABC transporter ATP-binding protein SapF [K19230]
* I2D83_12690: oligopeptide ABC transporter substrate-binding protein OppA [K15580]
* ccmD (I2D83_12955): heme exporter protein CcmD [K02196]
* I2D83_12960: heme ABC transporter permease [K02195]
* ccmB (I2D83_12965): heme exporter protein CcmB [K02194]
* ccmA (I2D83_12970): cytochrome c biogenesis heme-transporting ATPase CcmA [K02193; EC 7.6.2.5]
* btuD (I2D83_13170): vitamin B12 ABC transporter ATP-binding protein BtuD [K06074; EC 7.6.2.8]
* btuC (I2D83_13180): vitamin B12 ABC transporter permease BtuC [K06073]
* lolE (I2D83_13215): lipoprotein-releasing ABC transporter permease subunit LolE [K09808]
* lolD (I2D83_13220): lipoprotein-releasing ABC transporter ATP-binding protein LolD [K09810; EC 7.6.2.-]
* lolC (I2D83_13225): lipoprotein-releasing ABC transporter permease subunit LolC [K09808]
* I2D83_14785: ABC transporter ATP-binding protein [K14699; EC 7.-.-.-]
* I2D83_14790: ABC transporter ATP-binding protein [K14698; EC 7.-.-.-]
* I2D83_14830: ABC transporter substrate-binding protein [K15553]
* I2D83_14835: ABC transporter permease [K15554]
* I2D83_14840: ABC transporter ATP-binding protein [K15555; EC 7.6.2.14]
* I2D83_14945: type I secretion system permease/ATPase [K12536]
* I2D83_14980: ABC transporter ATP-binding protein [K15555; EC 7.6.2.14]
* I2D83_14985: ABC transporter permease [K15552]
* I2D83_14990: ABC transporter substrate-binding protein [K15551]
* I2D83_15000: ABC transporter substrate-binding protein [K15553]
* I2D83_15005: ABC transporter ATP-binding protein [K15555; EC 7.6.2.14]
* I2D83_15010: ABC transporter permease [K15554]
* I2D83_15120: ATP-binding cassette domain-containing protein [K05685; EC 7.6.2.-]
* nlpA (I2D83_15150): lipoprotein NlpA [K02073]
* I2D83_15170: ABC transporter substrate-binding protein [K02012]
* I2D83_15175: iron ABC transporter permease [K02011]
* fbpC (I2D83_15180): ferric ABC transporter ATP-binding protein [K02010; EC 7.2.2.7]
* I2D83_15270: Fe(3+) ABC transporter substrate-binding protein [K02012]
* I2D83_15275: iron ABC transporter permease [K02011]
* I2D83_15280: ABC transporter ATP-binding protein [K02010; EC 7.2.2.7]
* I2D83_15315: ABC transporter permease [K17209]
* I2D83_15320: sugar ABC transporter ATP-binding protein [K17210]
* I2D83_15325: substrate-binding domain-containing protein [K17208]
* modC (I2D83_15620): molybdenum ABC transporter ATP-binding protein ModC [K02017; EC 7.3.2.5]
* modB (I2D83_15625): molybdate ABC transporter permease subunit [K02018]
* modA (I2D83_15630): molybdate ABC transporter substrate-binding protein [K02020]
* modF (I2D83_15645): molybdate ABC transporter ATP-binding protein ModF [K05776]
* I2D83_15880: ABC transporter ATP-binding protein [K02010; EC 7.2.2.7]
* I2D83_15885: ABC transporter substrate-binding protein [K02012]
* I2D83_15890: iron ABC transporter permease [K02011]
* I2D83_16085: amino acid ABC transporter substrate-binding protein [K10001]
* I2D83_16090: amino acid ABC transporter permease [K10003]
* gltK (I2D83_16095): glutamate/aspartate ABC transporter permease GltK [K10002]
* I2D83_16100: amino acid ABC transporter ATP-binding protein [K10004; EC 7.4.2.1]
* I2D83_16675: SmdB family multidrug efflux ABC transporter permease/ATP-binding protein [K18890]
* I2D83_16680: SmdA family multidrug ABC transporter permease/ATP-binding protein [K18889]
* I2D83_16915: phosphate ABC transporter substrate-binding protein [K02040]
* I2D83_16990: multidrug ABC transporter permease/ATP-binding protein [K06159]
* I2D83_17005: type I secretion system permease/ATPase [K12541]
* I2D83_17085: Fe(3+) dicitrate ABC transporter substrate-binding protein FecB [K23181]
* fecC (I2D83_17090): iron-dicitrate ABC transporter permease FecC [K23183]
* fecD (I2D83_17095): Fe(3+) dicitrate ABC transporter permease subunit FecD [K23182]
* fecE (I2D83_17100): Fe(3+) dicitrate ABC transporter ATP-binding protein FecE [K23184; EC 7.2.2.18]
* phnE (I2D83_17485): phosphonate ABC transporter, permease protein PhnE [K02042]
* phnE (I2D83_17490): phosphonate ABC transporter, permease protein PhnE [K02042]
* phnD (I2D83_17495): phosphonate ABC transporter substrate-binding protein [K02044]
* phnC (I2D83_17500): phosphonate ABC transporter ATP-binding protein [K02041; EC 7.3.2.2]
* macB (I2D83_17965): MacB family efflux pump subunit [K05685; EC 7.6.2.-]
* cysW (I2D83_17975): sulfate/thiosulfate ABC transporter permease CysW [K02047]
* cysT (I2D83_17980): sulfate/thiosulfate ABC transporter permease CysT [K02046]
* I2D83_17985: sulfate ABC transporter substrate-binding protein [K02048]
* I2D83_18000: ABC transporter ATP-binding protein/permease [K02471]
* ugpC (I2D83_18055): sn-glycerol-3-phosphate ABC transporter ATP-binding protein UgpC [K10191]
* I2D83_18060: carbohydrate ABC transporter permease [K10190]
* I2D83_18065: sugar ABC transporter permease [K10189]
* I2D83_18070: extracellular solute-binding protein [K10188]
* I2D83_18145: transporter substrate-binding domain-containing protein [K10013]
* I2D83_18495: ABC transporter substrate-binding protein [K05813]
* I2D83_18500: ABC transporter ATP-binding protein [K05816; EC 7.6.2.10]
* I2D83_18510: carbohydrate ABC transporter permease [K05815]
* I2D83_18515: sugar ABC transporter permease [K05814]
* I2D83_18635: ABC transporter ATP-binding protein/permease [K02471]
* lptG (I2D83_19880): LPS export ABC transporter permease LptG [K11720]
* lptF (I2D83_19885): LPS export ABC transporter permease LptF [K07091]
* mlaB (I2D83_20435): lipid asymmetry maintenance protein MlaB [K07122]
* mlaC (I2D83_20440): phospholipid-binding protein MlaC [K07323]
* mlaD (I2D83_20445): outer membrane lipid asymmetry maintenance protein MlaD [K02067]
* mlaE (I2D83_20450): lipid asymmetry maintenance ABC transporter permease subunit MlaE [K02066]
* mlaF (I2D83_20455): phospholipid ABC transporter ATP-binding protein MlaF [K02065]
* lptB (I2D83_20485): LPS export ABC transporter ATP-binding protein [K06861; EC 7.5.2.5]
* I2D83_20685: amino acid ABC transporter substrate-binding protein [K02424]
* I2D83_20690: amino acid ABC transporter permease [K10009]
* I2D83_20695: amino acid ABC transporter substrate-binding protein [K09969]
* I2D83_20700: amino acid ABC transporter permease [K09970]
* I2D83_20705: amino acid ABC transporter permease [K09971]
* I2D83_20710: amino acid ABC transporter ATP-binding protein [K09972; EC 7.4.2.1]
* I2D83_21315: ABC transporter ATP-binding protein [K13892]
* I2D83_21320: glutathione ABC transporter substrate-binding protein [K13889]
* I2D83_21325: ABC transporter permease subunit [K13890]
* I2D83_21330: ABC transporter permease subunit [K13891]
* I2D83_21500: sugar ABC transporter permease [K10544]
* I2D83_21505: xylose ABC transporter ATP-binding protein [K10545; EC 7.5.2.10]
* xylF (I2D83_21510): D-xylose ABC transporter substrate-binding protein [K10543]
* rbsB (I2D83_21955): ribose ABC transporter substrate-binding protein RbsB [K10439]
* rbsC (I2D83_21960): ribose ABC transporter permease [K10440]
* rbsA (I2D83_21965): ribose ABC transporter ATP-binding protein RbsA [K10441; EC 7.5.2.7]
* rbsD (I2D83_21970): D-ribose pyranase [K06726; EC 5.4.99.62]
* pstS (I2D83_22095): phosphate ABC transporter substrate-binding protein PstS [K02040]
* pstC (I2D83_22100): phosphate ABC transporter permease PstC [K02037]
* pstA (I2D83_22105): phosphate ABC transporter permease PstA [K02038]
* pstB (I2D83_22110): phosphate ABC transporter ATP-binding protein PstB [K02036; EC 7.3.2.1]

[Compounds on the reference map, across all species]
Orthophosphate; L-Glutamate; D-Glucose; Heme; Manganese; Glycine; Zinc cation; L-Alanine; L-Lysine; L-Aspartate; Glutathione; Sulfate; L-Arginine; L-Glutamine; L-Serine; Copper; L-Ornithine; L-Phenylalanine; Urea; Nitrite; Sucrose; sn-Glycerol 3-phosphate; D-Fructose; Oligopeptide; Dipeptide; Choline; Glycerol; Biotin; D-Ribose; L-Leucine; Putrescine; L-Histidine; myo-Inositol; N-Acetyl-D-glucosamine; L-Proline; L-Amino acid; D-Mannose; Cobalt ion; D-Xylose; L-Valine; Cellobiose; L-Threonine; Maltose; Adenosine; Lactose; Nitrate; Taurine; Riboflavin; L-Arabinose; HCO3-; Nickel; Inosine; Uridine; Spermidine; Thiosulfate; Deoxyguanosine; D-Galacturonate; Lipopolysaccharide; Thiamine; Xylitol; Guanosine; Mannitol; L-Isoleucine; 5-Aminolevulinate; Pectate; Cytidine; Carnitine; L-Cystine; Raffinose; Erythritol; Deoxyuridine; Deoxyadenosine; Betaine; D-Sorbitol; D-Methionine; Phospholipid; Deoxycytidine; Choline sulfate; Cyclomaltodextrin; alpha,alpha-Trehalose; Orthophosphoric monoester; Hydroxyproline; Inositol 1-phosphate; 4-Trimethylammoniobutanoate; 4-Amino-5-hydroxymethyl-2-methylpyrimidine; Sodium cation; Cyanate; D-Allose; Phthalate; Xylobiose; Bacitracin; Chitobiose; Nopaline; D-Rhamnose; Xanthosine; Lipoprotein; Maltotriose; Maltodextrin; Oleandomycin; Isomaltotriose; Digalacturonate; 2-Aminoethylphosphonate; Galactose oligosaccharide; Methyl beta-D-galactoside; (E)-4-(Trimethylammonio)but-2-enoate; Octopine; Ciprofloxacin; Melibiose; Deoxyinosine; Vitamin B12; Fe(III)hydroxamate; Fe(III)dicitrate; Fe-enterobactin; Molybdate; Norfloxacin; Capsular polysaccharide; Lipo-oligosaccharide; Teichoic acid; Hemine; Sparfloxacin; Moxifloxacin; Polymyxin B; Colistin sulfate; Fe2+; Fe3+; Alkanesulfonate; Coelichelin; AI-2; Mannopine; Nickel(2+); N-Formyl-4-amino-5-aminomethyl-2-methylpyrimidine; alpha-1,5-L-Arabinobiose; alpha-1,5-L-Arabinotriose; alpha-1,5-L-Arabinotetraose; Aldotetraouronic acid; Tungstate; D-Galactofuranose; S-Methyl-L-cysteine; Maltotetraose
